Organism: Rattus norvegicus (translated from human by orthology)
Evidence: text mining, prediction, high-throughput screens or automatic expansion of pathway diagrams; not curated as such by hand

Text-mined or predicted regulation:
1. Egr1 regulates transcription of [this gene product] [PAZAR, DoRothEA confidence D; PMID 20690147]
2. Esr1 regulates transcription of [this gene product] [HTRIdb, PAZAR, DoRothEA confidence D; PMID 18414489]
3. Nr1i3 (Nuclear receptor subfamily 1 group I member 3) induces transcription of [this gene product] [ExTRI; PMID 21424122]
4. Transcription factors without a cited paper, each regulates transcription of [this gene product]: A0A8I5ZMQ8, Fos, Gata3, Hnf4a, Prdm14, Tfap2c, Tp53 [PAZAR, DoRothEA confidence D]; Foxa1 [ARACNe-GTEx, PAZAR, DoRothEA confidence D]

Target: A6HAR8
Identifier: A6HAR8